# Cysteine and methionine metabolism - Klebsiella planticola
KEGG pathway rpln00270
Organism: Klebsiella planticola (Prokaryotes > Bacteria > Enterobacteria > Klebsiella)
The steps and any description are KEGG's general ones. This genome's genes are matched to them by orthology.
Class: Metabolism > Amino acid metabolism

Cysteine and methionine are sulfur-containing amino acids. Cysteine is synthesized from serine through different pathways in different organism groups. In bacteria and plants, cysteine is converted from serine (via acetylserine) by transfer of hydrogen sulfide. In animals, methionine-derived homocysteine is used as sulfur source and its condensation product with serine (cystathionine) is converted to cysteine. Cysteine is metabolized to pyruvate in multiple routes. Methionine is an essential amino acid, which animals cannot synthesize. In bacteria and plants, methionine is synthesized from aspartate. S-Adenosylmethionine (SAM), synthesized from methionine and ATP, is a methyl group donor in many important transfer reactions including DNA methylation for regulation of gene expression. SAM may also be used to regenerate methionine in the methionine salvage pathway.

[Methionine salvage pathway (module M00034, complete in this genome)]
1) L-Methionine => S-Adenosyl-L-methionine. Orthophosphate + Diphosphate + S-Adenosyl-L-methionine <=> ATP + L-Methionine + H2O (R00177, EC 2.5.1.6). Catalysed by S-adenosylmethionine synthetase: B1209_03840.
2) S-Adenosyl-L-methionine => S-Adenosylmethioninamine. S-Adenosyl-L-methionine + H+ <=> S-Adenosylmethioninamine + CO2 (R00178, EC 4.1.1.50). Catalysed by S-adenosylmethionine decarboxylase: B1209_22525.
3) S-Adenosylmethioninamine => 5'-Methylthioadenosine. S-Adenosylmethioninamine + Putrescine <=> 5'-Methylthioadenosine + Spermidine (R01920, EC 2.5.1.16). Catalysed by spermidine synthase: B1209_22520.
4) 5'-Methylthioadenosine => 5-Methylthio-D-ribose. 5'-Methylthioadenosine + H2O <=> Adenine + 5-Methylthio-D-ribose (R01401, EC 3.2.2.9). Catalysed by adenosylhomocysteine nucleosidase: B1209_22270.
5) 5-Methylthio-D-ribose => S-Methyl-5-thio-D-ribose 1-phosphate. ATP + 5-Methylthio-D-ribose <=> ADP + S-Methyl-5-thio-D-ribose 1-phosphate (R04143, EC 2.7.1.100). Catalysed by 5-methylthioribose kinase: B1209_19655.
Alternative to steps 4-5: 5'-Methylthioadenosine => S-Methyl-5-thio-D-ribose 1-phosphate. 5'-Methylthioadenosine + Orthophosphate <=> Adenine + S-Methyl-5-thio-D-ribose 1-phosphate (R01402, EC 2.4.2.28). Catalysed by purine-nucleoside/S-methyl-5'-thioadenosine phosphorylase / adenosine deaminase: B1209_05985, B1209_10965.
6) S-Methyl-5-thio-D-ribose 1-phosphate <=> S-Methyl-5-thio-D-ribulose 1-phosphate (R04420, EC 5.3.1.23). Catalysed by methylthioribose-1-phosphate isomerase: B1209_19650.
7) S-Methyl-5-thio-D-ribulose 1-phosphate => 2,3-Diketo-5-methylthiopentyl-1-phosphate. S-Methyl-5-thio-D-ribulose 1-phosphate <=> 2,3-Diketo-5-methylthiopentyl-1-phosphate + H2O (R07392, EC 4.2.1.109). Catalysed by methylthioribulose-1-phosphate dehydratase: B1209_19610.
8) 2,3-Diketo-5-methylthiopentyl-1-phosphate => 2-Hydroxy-3-keto-5-methylthiopentenyl-1-phosphate. Reaction R07393. No gene is listed for this step.
9) 2-Hydroxy-3-keto-5-methylthiopentenyl-1-phosphate => 1,2-Dihydroxy-5-(methylthio)pent-1-en-3-one. Reaction R07394. No gene is listed for this step.
Alternative to steps 8-9: 2,3-Diketo-5-methylthiopentyl-1-phosphate => 1,2-Dihydroxy-5-(methylthio)pent-1-en-3-one. 2,3-Diketo-5-methylthiopentyl-1-phosphate + H2O <=> 1,2-Dihydroxy-5-(methylthio)pent-1-en-3-one + Orthophosphate (R07395, EC 3.1.3.77). Catalysed by enolase-phosphatase E1: B1209_19560.
10) 1,2-Dihydroxy-5-(methylthio)pent-1-en-3-one => 4-Methylthio-2-oxobutanoic acid. 1,2-Dihydroxy-5-(methylthio)pent-1-en-3-one + Oxygen <=> 4-Methylthio-2-oxobutanoic acid + Formate (R07364, EC 1.13.11.54). Catalysed by 1,2-dihydroxy-3-keto-5-methylthiopentene dioxygenase: B1209_19565.
11) 4-Methylthio-2-oxobutanoic acid => L-Methionine. 4-Methylthio-2-oxobutanoic acid + L-Glutamate <=> L-Methionine + 2-Oxoglutarate (R07396, EC 2.6.1.57). Catalysed by aromatic-amino-acid transaminase: B1209_20370, B1209_25335.

[Methionine biosynthesis, aspartate => homoserine => methionine (module M00017, complete in this genome)]
1) L-Aspartate => 4-Phospho-L-aspartate. ATP + L-Aspartate <=> ADP + 4-Phospho-L-aspartate (R00480, EC 2.7.2.4). Catalysed by aspartate kinase: B1209_25470; bifunctional aspartokinase / homoserine dehydrogenase 1: B1209_23170; bifunctional aspartokinase / homoserine dehydrogenase 2: metL (B1209_26350).
2) 4-Phospho-L-aspartate => L-Aspartate 4-semialdehyde. L-Aspartate 4-semialdehyde + Orthophosphate + NADP+ <=> 4-Phospho-L-aspartate + NADPH + H+ (R02291, EC 1.2.1.11). Catalysed by aspartate-semialdehyde dehydrogenase: B1209_01665.
3) L-Aspartate 4-semialdehyde <=> L-Homoserine. L-Homoserine + NAD+ <=> L-Aspartate 4-semialdehyde + NADH + H+ (R01773, EC 1.1.1.3). Catalysed by bifunctional aspartokinase / homoserine dehydrogenase 1: B1209_23170; bifunctional aspartokinase / homoserine dehydrogenase 2: metL. Alternatively: L-Homoserine + NADP+ <=> L-Aspartate 4-semialdehyde + NADPH + H+ (R01775, EC 1.1.1.3). Catalysed by bifunctional aspartokinase / homoserine dehydrogenase 1: B1209_23170; bifunctional aspartokinase / homoserine dehydrogenase 2: metL.
4) L-Homoserine <=> O-Succinyl-L-homoserine. Succinyl-CoA + L-Homoserine <=> CoA + O-Succinyl-L-homoserine (R01777, EC 2.3.1.46). Catalysed by homoserine O-succinyltransferase/O-acetyltransferase: B1209_25570.
5) O-Succinyl-L-homoserine => L-Cystathionine. O-Succinyl-L-homoserine + L-Cysteine <=> L-Cystathionine + Succinate (R03260, EC 2.5.1.48). Catalysed by cystathionine gamma-synthase: B1209_26355.
6) From the product of step 3: L-Homoserine => O-Phospho-L-homoserine. ATP + L-Homoserine <=> ADP + O-Phospho-L-homoserine (R01771, EC 2.7.1.39). Catalysed by homoserine kinase: B1209_23165.
7) O-Phospho-L-homoserine => L-Cystathionine. Reaction R13363. No gene is listed for this step.
8) L-Cystathionine => L-Homocysteine. L-Cystathionine + H2O <=> L-Homocysteine + Ammonia + Pyruvate (R01286, EC 4.4.1.13). Catalysed by cysteine-S-conjugate beta-lyase: B1209_03450, B1209_23590; cysteine-S-conjugate beta-lyase: B1209_11835.
9) L-Homocysteine => L-Methionine. 5-Methyltetrahydrofolate + L-Homocysteine <=> Tetrahydrofolate + L-Methionine (R00946, EC 2.1.1.13). Catalysed by 5-methyltetrahydrofolate--homocysteine methyltransferase: B1209_25540. Alternatively: 5-Methyltetrahydropteroyltri-L-glutamate + L-Homocysteine <=> Tetrahydropteroyltri-L-glutamate + L-Methionine (R04405, EC 2.1.1.14). Catalysed by 5-methyltetrahydropteroyltriglutamate--homocysteine methyltransferase: B1209_16235, B1209_25925.

[Methionine degradation (module M00035, complete in this genome)]
1) L-Methionine => S-Adenosyl-L-methionine. Reaction R00177 (B1209_03840), as in step 1 of module M00034.
2) S-Adenosyl-L-methionine => S-Adenosyl-L-homocysteine. S-Adenosyl-L-methionine + DNA cytosine <=> S-Adenosyl-L-homocysteine + 5-Methylcytosine in DNA (R04858, EC 2.1.1.37). Catalysed by DNA (cytosine-5)-methyltransferase 1: B1209_08950.
3) S-Adenosyl-L-homocysteine => L-Homocysteine. S-Adenosyl-L-homocysteine + H2O <=> Adenosine + L-Homocysteine (R00192, EC 3.13.2.1). Catalysed by adenosylhomocysteinase: B1209_08505.
4) L-Serine + L-Homocysteine => L-Cystathionine. L-Serine + L-Homocysteine <=> L-Cystathionine + H2O (R01290, EC 4.2.1.22). Catalysed by cystathionine beta-synthase: B1209_03575.

[Cysteine biosynthesis, serine => cysteine (module M00021, complete in this genome)]
1) L-Serine <=> O-Acetyl-L-serine. L-Serine + Acetyl-CoA <=> O-Acetyl-L-serine + CoA (R00586, EC 2.3.1.30). Catalysed by serine O-acetyltransferase: B1209_00735.
2) O-Acetyl-L-serine + Hydrogen sulfide => L-Cysteine. O-Acetyl-L-serine + Hydrogen sulfide <=> L-Cysteine + Acetate (R00897, EC 2.5.1.47). Catalysed by cysteine synthase: B1209_06695, B1209_21110.

[Cysteine biosynthesis, methionine => cysteine (module M00609, partly present)]
1) L-Methionine => S-Adenosyl-L-methionine. Reaction R00177 (B1209_03840), as in step 1 of module M00034.
2) S-Adenosyl-L-methionine => S-Adenosyl-L-homocysteine. Reaction R10404. No gene is listed for this step.
3) S-Adenosyl-L-homocysteine => S-Ribosyl-L-homocysteine. S-Adenosyl-L-homocysteine + H2O <=> S-Ribosyl-L-homocysteine + Adenine (R00194, EC 3.2.2.9). Catalysed by adenosylhomocysteine nucleosidase: B1209_22270.
4) S-Ribosyl-L-homocysteine => L-Homocysteine. S-Ribosyl-L-homocysteine <=> (S)-4,5-Dihydroxypentane-2,3-dione + L-Homocysteine (R01291, EC 4.4.1.21). Catalysed by S-ribosylhomocysteine lyase: B1209_05510.
5) L-Homocysteine => L-Cystathionine. Reaction R10305. No gene is listed for this step.
6) L-Cystathionine <=> L-Cysteine. L-Cystathionine + H2O <=> L-Cysteine + Ammonia + 2-Oxobutanoate (R01001, EC 4.4.1.1). Catalysed by cystathionine gamma-lyase: B1209_03570.

[Further reactions]
1,2-Dihydroxy-5-(methylthio)pent-1-en-3-one => 3-(Methylthio)propanoate. 1,2-Dihydroxy-5-(methylthio)pent-1-en-3-one + Oxygen <=> 3-(Methylthio)propanoate + Formate + CO (R07363, EC 1.13.11.53). Catalysed by 1,2-dihydroxy-3-keto-5-methylthiopentene dioxygenase: B1209_19565.
L-Homocysteine => L-Methionine. S-Methyl-L-methionine + L-Homocysteine <=> 2 L-Methionine (R11063, EC 2.1.1.10). Catalysed by homocysteine S-methyltransferase: B1209_21670.
L-Homoserine => O-Acetyl-L-homoserine. Acetyl-CoA + L-Homoserine <=> CoA + O-Acetyl-L-homoserine (R01776, EC 2.3.1.31). Catalysed by homoserine O-succinyltransferase/O-acetyltransferase: B1209_25570.
O-Acetyl-L-homoserine => L-Homocysteine. O-Acetyl-L-homoserine + Thiosulfate + Thioredoxin + H+ <=> L-Homocysteine + Sulfite + Thioredoxin disulfide + Acetate (R02026). Catalysed by cystathionine gamma-synthase: B1209_26355.
O-Acetyl-L-homoserine => L-Cystathionine. O-Acetyl-L-homoserine + L-Cysteine <=> L-Cystathionine + Acetate (R03217, EC 2.5.1.48). Catalysed by cystathionine gamma-synthase: B1209_26355.
O-Succinyl-L-homoserine => 2-Oxobutanoate. O-Succinyl-L-homoserine + H2O <=> 2-Oxobutanoate + Succinate + Ammonia (R00999, EC 2.5.1.48). Catalysed by cystathionine gamma-synthase: B1209_26355.
2-Oxobutanoate <=> (S)-2-Aminobutanoate. (S)-2-Aminobutanoate + 2-Oxoglutarate <=> 2-Oxobutanoate + L-Glutamate (R10991, EC 2.6.1.42). Catalysed by branched-chain amino acid aminotransferase: B1209_26180.
(S)-2-Aminobutanoate => gamma-L-Glutamyl-L-2-aminobutyrate. ATP + L-Glutamate + (S)-2-Aminobutanoate <=> ADP + Orthophosphate + gamma-L-Glutamyl-L-2-aminobutyrate (R10993, EC 6.3.2.2). Catalysed by glutamate---cysteine ligase: B1209_05505.
O-Succinyl-L-homoserine => L-Homocysteine. O-Succinyl-L-homoserine + Hydrogen sulfide <=> L-Homocysteine + Succinate (R01288, EC 2.5.1.48). Catalysed by cystathionine gamma-synthase: B1209_26355.
L-Cysteine <=> Pyruvate. L-Cysteine + H2O <=> Hydrogen sulfide + Pyruvate + Ammonia (R00782, EC 4.4.1.1, 4.4.1.13, 4.4.1.28). Catalysed by cystathionine gamma-lyase: B1209_03570; cysteine-S-conjugate beta-lyase: B1209_03450, B1209_23590; cysteine-S-conjugate beta-lyase: B1209_11835; L-cysteine desulfidase: B1209_21110.
3-Sulfino-L-alanine => 3-Sulfinylpyruvate. 3-Sulfino-L-alanine + 2-Oxoglutarate <=> 3-Sulfinylpyruvate + L-Glutamate (R02619, EC 2.6.1.1). Catalysed by aspartate aminotransferase: B1209_08715; aspartate aminotransferase: B1209_17920.
Mercaptopyruvate => 3-Mercaptolactate. 3-Mercaptolactate + NAD+ <=> Mercaptopyruvate + NADH + H+ (R03104, EC 1.1.1.27). Catalysed by L-lactate dehydrogenase: B1209_13045.
Mercaptopyruvate => Pyruvate. Mercaptopyruvate + Thioredoxin <=> Hydrogen sulfide + Pyruvate + Thioredoxin disulfide (R03105, EC 2.8.1.2). Catalysed by thiosulfate/3-mercaptopyruvate sulfurtransferase: B1209_06315.
L-Cysteine <=> Mercaptopyruvate. L-Cysteine + 2-Oxoglutarate <=> Mercaptopyruvate + Glutamate (R00896, EC 2.6.1.1). Catalysed by aspartate aminotransferase: B1209_08715; aspartate aminotransferase: B1209_17920.
L-Cysteate <=> 3-Sulfopyruvate. L-Cysteate + 2-Oxoglutarate <=> 3-Sulfopyruvate + L-Glutamate (R02433, EC 2.6.1.1). Catalysed by aspartate aminotransferase: B1209_08715; aspartate aminotransferase: B1209_17920.
L-Cysteine <=> D-Cysteine (R00903, EC 5.1.1.10). Catalysed by amino-acid racemase: B1209_04640.
D-Cysteine => Pyruvate. D-Cysteine + H2O <=> Hydrogen sulfide + Ammonia + Pyruvate (R01874, EC 4.4.1.15). Catalysed by D-cysteine desulfhydrase: B1209_09010.
L-Cystine => Thiocysteine. L-Cystine + H2O <=> Pyruvate + Ammonia + Thiocysteine (R02408, EC 4.4.1.1, 4.4.1.13). Catalysed by cystathionine gamma-lyase: B1209_03570; cysteine-S-conjugate beta-lyase: B1209_03450, B1209_23590; cysteine-S-conjugate beta-lyase: B1209_11835.
L-Serine => Dehydroalanine. L-Serine <=> Dehydroalanine + H2O (R00590, EC 4.3.1.17). Catalysed by L-serine dehydratase: B1209_04945, B1209_09585, B1209_09950.
O-Phospho-L-serine <=> 3-Phosphonooxypyruvate. O-Phospho-L-serine + 2-Oxoglutarate <=> 3-Phosphonooxypyruvate + L-Glutamate (R04173, EC 2.6.1.52). Catalysed by phosphoserine aminotransferase: B1209_18025.
3-Phosphonooxypyruvate <=> 3-Phospho-D-glycerate. 3-Phospho-D-glycerate + NAD+ <=> 3-Phosphonooxypyruvate + NADH + H+ (R01513, EC 1.1.1.95). Catalysed by D-3-phosphoglycerate dehydrogenase / 2-oxoglutarate reductase: B1209_04015, B1209_19220, B1209_19600.
O-Phospho-L-serine => L-Cysteine. O-Phospho-L-serine + Hydrogen sulfide <=> L-Cysteine + Orthophosphate (R07274, EC 2.5.1.47). Catalysed by cysteine synthase: B1209_06695, B1209_21110.
O-Acetyl-L-serine => S-Sulfo-L-cysteine. O-Acetyl-L-serine + Thiosulfate <=> S-Sulfo-L-cysteine + Acetate (R03132, EC 2.5.1.144). Catalysed by S-sulfo-L-cysteine synthase (O-acetyl-L-serine-dependent): B1209_06645.
L-Methionine S-oxide => L-Methionine. L-Methionine + Thioredoxin disulfide + H2O <=> L-Methionine S-oxide + Thioredoxin (R02025, EC 1.8.4.14). Catalysed by L-methionine (R)-S-oxide reductase: B1209_09475.
(2R)-3-Sulfolactate <=> 3-Sulfopyruvate. (2R)-3-Sulfolactate + NAD+ <=> 3-Sulfopyruvate + NADH + H+ (R07136, EC 1.1.1.37). Catalysed by malate dehydrogenase: B1209_02460.

[Compounds on the reference map, across all species]
S-Adenosyl-L-methionine; S-Adenosyl-L-homocysteine; Pyruvate; L-Alanine; L-Aspartate; Glutathione; Sulfate; L-Serine; L-Methionine; Sulfite; L-Cysteine; 2-Oxobutanoate; L-Homocysteine; 5'-Methylthioadenosine; 3-Phospho-D-glycerate; L-Homoserine; Hydrogen sulfide; Methanethiol; L-Aspartate 4-semialdehyde; L-Cystine; L-Cysteate; 3-Sulfino-L-alanine; D-Cysteine; Mercaptopyruvate; O-Acetyl-L-serine; O-Phospho-L-serine; O-Acetyl-L-homoserine; O-Phospho-L-homoserine; O-Succinyl-L-homoserine; S-Adenosylmethioninamine; 4-Methylthio-2-oxobutanoic acid; 1-Aminocyclopropane-1-carboxylate; L-Homocystine; Thiocysteine; Dehydroalanine; L-Cystathionine; (S)-2-Aminobutanoate; L-Methionine S-oxide; 4-Phospho-L-aspartate; 5-Methylthio-D-ribose; N-Formylmethionine; 3-Phosphonooxypyruvate; S-Inosyl-L-homocysteine; S-Ribosyl-L-homocysteine; S-Methyl-5-thio-D-ribose 1-phosphate; S-Methyl-5-thio-D-ribulose 1-phosphate; Nicotianamine; Aminoacyl-L-methionine; S-Glutathionyl-L-cysteine; 3-Sulfinylpyruvate; 3-Sulfopyruvate; 3-Mercaptolactate; S-Sulfo-L-cysteine; Ethylene; 3-(Methylthio)propanoate; Sulfur dioxide; 1-Deoxy-D-xylulose 5-phosphate; HSO3-; (S)-3-Sulfolactate; (2R)-3-Sulfolactate; 1,2-Dihydroxy-5-(methylthio)pent-1-en-3-one; 2,3-Diketo-5-methylthiopentyl-1-phosphate; 2-Hydroxy-3-keto-5-methylthiopentenyl-1-phosphate; N-Acyl-L-homoserine lactone; 5'-S-Methyl-5'-thioinosine; gamma-L-Glutamyl-L-2-aminobutyrate; Ophthalmate; S-Methyl-1-thio-D-xylulose 5-phosphate

[Modules complete in this genome]
Cysteine biosynthesis, serine => cysteine (M00021)
Methionine degradation (M00035)
Methionine salvage pathway (M00034)
Cysteine biosynthesis, homocysteine + serine => cysteine (M00338)
Methionine biosynthesis, aspartate => homoserine => methionine (M00017)

[Related pathways]
Glycolysis / Gluconeogenesis; Alanine, aspartate and glutamate metabolism; Glycine, serine and threonine metabolism; Valine, leucine and isoleucine biosynthesis; Taurine and hypotaurine metabolism; Glutathione metabolism; Pyruvate metabolism; Propanoate metabolism; Pantothenate and CoA biosynthesis; Terpenoid backbone biosynthesis; Sulfur metabolism
